Solute transport > carrier-mediated transport > ZIP family > metal cation transporter (ZIP13)
Arabidopsis thaliana, MapMan bin assignment (MapMan store resource 532)

Identifier: 24.2.11.2
Parent bin: Solute transport > carrier-mediated transport > ZIP family

Genes assigned to this bin (1):
- AT3G08650 (ZIP metal ion transporter family)
